A KEGG organism pathway
Organism: Candidatus Bipolaricaulis sibiricus (Prokaryotes > Bacteria > Bacteria incertae sedis > Bipolaricaulis)
Genes are placed on KEGG's reference pathway by orthology. The organism may not use every step.

[Genes]
  BIP78_0207: N-acetylmuramoyl-L-alanine amidase [K01448; EC 3.5.1.28]
  BIP78_1355: HtrA protease/chaperone protein [K04771; EC 3.4.21.107]

Name of this pathway: Cationic antimicrobial peptide (CAMP) resistance - Candidatus Bipolaricaulis sibiricus
KEGG pathway bih01503
Class: Human Diseases > Drug resistance: antimicrobial
